Organism: Saccharum spontaneum
Source: MapMan bin assignment (PLAZA 5.0)

Genes assigned to this bin (4):
Sspon.06G0006940-2B, Sspon.06G0006940-4D, Sspon.06G0006940-1A, Sspon.06G0006940-3C

MapMan bin: Protein modification > glycosylation > O-linked glycosylation > hydroxyproline O-linked glycosylation > hydroxyproline-O-galactosyltransferase (HPGT)
Identifier: 18.1.2.1.2
Parent bin: Protein modification > glycosylation > O-linked glycosylation > hydroxyproline O-linked glycosylation
